1-deoxy-D-xylulose 5-phosphate biosynthesis in Peptococcus niger

Class: Metabolic intermediate biosynthesis. Proteins placed by automatic annotation (unreviewed entries).

Sub-pathway: 1-deoxy-D-xylulose 5-phosphate from D-glyceraldehyde 3-phosphate and pyruvate
Step 1 of 1: 1-deoxy-D-xylulose-5-phosphate synthase (EC 2.2.1.7). Genes: dxs (SAMN04489866_102260, A0A1G6TWE4)
  D-glyceraldehyde 3-phosphate + pyruvate + H(+) = 1-deoxy-D-xylulose 5-phosphate + CO2 [RHEA:12605]
